(S)-allantoin degradation in Agarivorans albus MKT 106

Class: Nitrogen metabolism. Proteins placed by automatic annotation (unreviewed entries).

Sub-pathway: (S)-ureidoglycolate from allantoate (aminidohydrolase route)
Step 1 of 1: allantoicase (EC 3.5.3.4). Genes: alc (AALB_3084, R9PNS4)
  allantoate + H2O = (S)-ureidoglycolate + urea [RHEA:11016]
